Dimethylallyl diphosphate biosynthesis in Oceaniradius stylonematis

Class: Isoprenoid biosynthesis. Proteins placed by automatic annotation (unreviewed entries).

Sub-pathway: dimethylallyl diphosphate from (2E)-4-hydroxy-3-methylbutenyl diphosphate
Step 1 of 1: 4-hydroxy-3-methylbut-2-enyl diphosphate reductase (EC 1.17.7.4). Genes: ispH (DEM25_009090, A0A3A8ABU6)
  dimethylallyl diphosphate + 2 oxidized [2Fe-2S]-[ferredoxin] + H2O = (2E)-4-hydroxy-3-methylbut-2-enyl diphosphate + 2 reduced [2Fe-2S]-[ferredoxin] + 2 H(+) [RHEA:24825]
  isopentenyl diphosphate + 2 oxidized [2Fe-2S]-[ferredoxin] + H2O = (2E)-4-hydroxy-3-methylbut-2-enyl diphosphate + 2 reduced [2Fe-2S]-[ferredoxin] + 2 H(+) [RHEA:24488]

Not placed at a step:
Other members. Genes: idi (DEM25_016310, A0A3A8A680)
